Pathway: Homologous recombination - Mesoplasma syrphidae
KEGG pathway msyr03440
Organism: Mesoplasma syrphidae (Prokaryotes > Bacteria > Mycoplasmatota > Mesoplasma)
Derived from the reference map by orthology, which does not show that the pathway is active here.
Only part of this genome's gene assignments is listed here.
Class: Genetic Information Processing > Replication and repair

Homologous recombination (HR) is essential for the accurate repair of DNA double-strand breaks (DSBs), potentially lethal lesions. HR takes place in the late S-G2 phase of the cell cycle and involves the generation of a single-stranded region of DNA, followed by strand invasion, formation of a Holliday junction, DNA synthesis using the intact strand as a template, branch migration and resolution. It is investigated that RecA/Rad51 family proteins play a central role. The breast cancer susceptibility protein Brca2 and the RecQ helicase BLM (Bloom syndrome mutated) are tumor suppressors that maintain genome integrity, at least in part, through HR.

## Genes
* dnaB (CXP39_03815): replicative DNA helicase [K02314; EC 5.6.2.3]
* dnaG (CXP39_02265): DNA primase [K02316; EC 2.7.7.101]
* CXP39_00935: DNA polymerase I [K02335; EC 2.7.7.7]
* CXP39_00930: DNA polymerase III subunit alpha [K02337; EC 2.7.7.7]
* dnaN (CXP39_00010): DNA polymerase III subunit beta [K02338; EC 2.7.7.7]
* holA (CXP39_02155): DNA polymerase III subunit delta [K02340; EC 2.7.7.7]
* CXP39_03890: DNA polymerase III subunit delta [K02341; EC 2.7.7.7]
* dnaX (CXP39_03905): DNA polymerase III, subunit gamma and tau [K02343; EC 2.7.7.7]
* CXP39_03830: single-stranded DNA-binding protein [K03111]
* CXP39_02020: Holliday junction DNA helicase RuvA [K03550]
* CXP39_02025: Holliday junction branch migration DNA helicase RuvB [K03551; EC 5.6.2.4]
* recA (CXP39_02515): recombination protein RecA [K03553]
* CXP39_01945: exodeoxyribonuclease V subunit alpha [K03581; EC 3.1.11.5]
* recO (CXP39_02275): DNA repair protein RecO (recombination protein O) [K03584]
* CXP39_03405: AAA family ATPase [K03657; EC 5.6.2.4]
* CXP39_01650: PolC-type DNA polymerase III [K03763; EC 2.7.7.7]
